# External stimuli response > pathogen > effector-triggered immunity (ETI) network > co-regulatory protein (RAR1)

Organism: Sorghum bicolor
Source: MapMan bin assignment (PLAZA 5.0)

Genes assigned to this bin (1):
- LOC8058654 (cysteine and histidine-rich domain-containing protein RAR1)

Identifier: 26.9.2.5
Parent bin: External stimuli response > pathogen > effector-triggered immunity (ETI) network
